# RNA processing > organelle machinery > RNA modification > C-to-U RNA editing > RNA editing factor (MORF)

Organism: Oryza sativa Kitaake
Source: MapMan bin assignment (PLAZA 5.0)

Genes assigned to this bin (7):
OsKitaake03g240000, OsKitaake04g250000, OsKitaake06g010600, OsKitaake08g025800, OsKitaake09g013000, OsKitaake09g159100, OsKitaake11g074500

Identifier: 16.11.3.3.1
Parent bin: RNA processing > organelle machinery > RNA modification > C-to-U RNA editing
